Organism: Streptomyces uncialis. Proteins placed by automatic annotation (unreviewed entries).

Member: UDP-glucose--hexose-1-phosphate uridylyltransferase (EC 2.7.7.12). Genes: AB852_04615 (A0A1Q4VDQ5)
  alpha-D-galactose 1-phosphate + UDP-alpha-D-glucose = alpha-D-glucose 1-phosphate + UDP-alpha-D-galactose [RHEA:13989]
Member: UDP-glucose 4-epimerase (EC 5.1.3.2). Genes: AB852_31500 (A0A1Q4UZG8), AB852_33235 (A0A1Q4V0B9), AB852_00395 (A0A1Q4VC30), AB852_04620 (A0A1Q4VDV6)
  UDP-alpha-D-glucose = UDP-alpha-D-galactose [RHEA:22168]

Pathway: galactose metabolism (carbohydrate metabolism) in Streptomyces uncialis.
